Organism: Microbacterium enclense. Proteins placed by automatic annotation (unreviewed entries).

Sub-pathway: (R,R)-butane-2,3-diol from pyruvate
Step 2 of 3: acetolactate decarboxylase (EC 4.1.1.5). Genes: SAMN05216418_2731 (A0A1G6NIR3)
  (2S)-2-acetolactate + H(+) = (R)-acetoin + CO2 [RHEA:21580]

Pathway: (R,R)-butane-2,3-diol biosynthesis (polyol metabolism) in Microbacterium enclense.
